Organism: Prevotella koreensis. Proteins placed by automatic annotation (unreviewed entries).

Sub-pathway: agmatine from L-arginine
Step 1 of 1: arginine decarboxylase (EC 4.1.1.19). Genes: speA (EHV08_08425, A0A432LLS9)
  L-arginine + H(+) = agmatine + CO2 [RHEA:17641]

Pathway: agmatine biosynthesis (amine and polyamine biosynthesis) in Prevotella koreensis.
